AMP biosynthesis via de novo pathway in Priestia aryabhattai

Class: Purine metabolism. Proteins placed by automatic annotation (unreviewed entries).

Sub-pathway: AMP from IMP
Step 1 of 2: adenylosuccinate synthase (EC 6.3.4.4). Genes: purA (HNP21_004354, A0A7W3NDY6)
  IMP + L-aspartate + GTP = N(6)-(1,2-dicarboxyethyl)-AMP + GDP + phosphate + 2 H(+) [RHEA:15753]
Step 2 of 2: adenylosuccinate lyase (EC 4.3.2.2). Genes: HNP21_004705 (A0A0J5UNQ1)
  N(6)-(1,2-dicarboxyethyl)-AMP = fumarate + AMP [RHEA:16853]
  (2S)-2-[5-amino-1-(5-phospho-beta-D-ribosyl)imidazole-4-carboxamido]succinate = 5-amino-1-(5-phospho-beta-D-ribosyl)imidazole-4-carboxamide + fumarate [RHEA:23920]
